Organism: Thauera humireducens. Proteins placed by automatic annotation (unreviewed entries).

Sub-pathway: L-valine from pyruvate
Step 1 of 4: acetolactate synthase (EC 2.2.1.6). Genes: AC731_009290 (A0A127K588), AC731_009295 (A0A127K599), AC731_000680 (A0A140ICW8), AC731_000685 (A0A140ICW9)
  2 pyruvate + H(+) = (2S)-2-acetolactate + CO2 [RHEA:25249]
Step 2 of 4: ketol-acid reductoisomerase (NADP(+)) (EC 1.1.1.86); ketol-acid reductoisomerase [NAD(P)(+)] (EC 1.1.1.383). Genes: ilvC (AC731_009300, A0A127K591), ilvC (AC731_018735, A0A127KA46)
  (2R)-2,3-dihydroxy-3-methylbutanoate + NADP(+) = (2S)-2-acetolactate + NADPH + H(+) [RHEA:22068]
  (2R,3R)-2,3-dihydroxy-3-methylpentanoate + NADP(+) = (S)-2-ethyl-2-hydroxy-3-oxobutanoate + NADPH + H(+) [RHEA:13493]
Step 3 of 4: dihydroxy-acid dehydratase (EC 4.2.1.9). Genes: ilvD (AC731_012010, A0A127K6P7)
  (2R)-2,3-dihydroxy-3-methylbutanoate = 3-methyl-2-oxobutanoate + H2O [RHEA:24809]
  (2R,3R)-2,3-dihydroxy-3-methylpentanoate = (S)-3-methyl-2-oxopentanoate + H2O [RHEA:27694]
Step 4 of 4: branched-chain-amino-acid transaminase (EC 2.6.1.42). Genes: ilvE (AC731_019215, A0A127KA87)
  L-valine + 2-oxoglutarate = 3-methyl-2-oxobutanoate + L-glutamate [RHEA:24813]
  L-leucine + 2-oxoglutarate = 4-methyl-2-oxopentanoate + L-glutamate [RHEA:18321]
  L-isoleucine + 2-oxoglutarate = (S)-3-methyl-2-oxopentanoate + L-glutamate [RHEA:24801]

Pathway: L-valine biosynthesis (amino-acid biosynthesis) in Thauera humireducens.
